L-methionine biosynthesis II (plants)

Organism: Nelumbo nucifera
Source: SacredlotusCyc enzyme list, placed on PMN pathways by enzyme name (computationally predicted pathway/genome database)

Reaction steps:
1. L-homoserine + ATP => H+ + O-phospho-L-homoserine + ADP (EC 2.7.1.39; HOMOSERKIN-RXN)
   enzyme: homoserine kinase, encoded by LOC104589962, LOC104585877
2. L-cysteine + O-phospho-L-homoserine => L-cystathionine + phosphate (EC 2.5.1.48; CYSPH-RXN)
   no enzyme is linked to this step in the database
3. L-cystathionine => 2-aminoprop-2-enoate + L-homocysteine (EC 4.4.1.8; RXN-15131)
   no enzyme is linked to this step in the database
4. 2-aminoprop-2-enoate => 2-iminopropanoate (RXN-15124; spontaneous)
5. 2-iminopropanoate + H2O => pyruvate + ammonium (EC 3.5.99.10; RXN-15127; spontaneous)
   enzyme: 2-iminopropanoate deaminase, encoded by LOC104610923
6. 5-methyltetrahydropteroyl tri-L-glutamate + L-homocysteine => tetrahydropteroyl tri-L-glutamate + L-methionine (EC 2.1.1.14; HOMOCYSMET-RXN)
   enzyme: cobalamin-independent homocysteine transmethylase, encoded by LOC104586745, LOC104604132, LOC104590884
   follows step 3

Genes (6): LOC104589962, LOC104585877, LOC104610923, LOC104586745, LOC104604132, LOC104590884

Identifier: PWY-702
Synonyms: L-methionine biosynthesis via O-phospho-homoserine
Pathway class: L-methionine De Novo Biosynthesis
Part of: superpathway of L-lysine, L-threonine and L-methionine biosynthesis II
Evidence in the reference record: computational

Summary (from the reference record of this pathway):
Methionine biosynthesis in plants differs from that in microorganisms. O-phospho-homoserine, instead of O-succinyl-homoserine, is the intermediate converting homoserine to cystathionine. Plants can utilize 5-methyltetrahydropteroyltriglutamate, S-methylmethionine, and S-adenosylmethionine as methyl donors in converting homocysteine to methionine.
